L-threonine degradation via oxydo-reductase pathway in Arthrobacter echini

Class: Amino-acid degradation. Proteins placed by automatic annotation (unreviewed entries).

Sub-pathway: glycine from L-threonine
Step 2 of 2: glycine C-acetyltransferase (EC 2.3.1.29). Genes: kbl (E8P82_02905, A0A4S5E8E4), kbl (FQ377_08525, A0A5D0XRJ6)
  glycine + acetyl-CoA = (2S)-2-amino-3-oxobutanoate + CoA [RHEA:20736]
